Organism: Ceratitis capitata. Proteins placed by automatic annotation (unreviewed entries).

Member: protein xylosyltransferase (EC 2.4.2.26). Genes: XYLT (W8C4M3), CCAP1982_LOCUS11407 (A0A811UUT1)
  L-seryl-[protein] + UDP-alpha-D-xylose = 3-O-(beta-D-xylosyl)-L-seryl-[protein] + UDP + H(+) [RHEA:50192]
Other members. Genes: NDST (W8B640), CCAP1982_LOCUS14803 (A0A811V9M2)

Pathway: heparan sulfate biosynthesis (glycan metabolism) in Ceratitis capitata.
